RNA processing > RNA 3'-end processing > snRNA maturation > DSP snRNA processing complex > component DSP1
Coffea canephora, MapMan bin assignment (PLAZA 5.0)

Identifier: 16.3.2.1.1
Parent bin: RNA processing > RNA 3'-end processing > snRNA maturation > DSP snRNA processing complex

Genes assigned to this bin (1):
- Cc04_g10880
